A KEGG organism pathway
Organism: Prevotella heparinolytica (Prokaryotes > Bacteria > Bacteroidota > Bacteroides)
Projected from a reference pathway through KEGG orthologs, so not all of it need apply to this organism.

## Reaction sequence 1 (genes listed for only part of it)
(1) 5-Phospho-alpha-D-ribose 1-diphosphate + L-Glutamine => 5-Phosphoribosylamine. 5-Phosphoribosylamine + Diphosphate + L-Glutamate <=> L-Glutamine + 5-Phospho-alpha-D-ribose 1-diphosphate + H2O (R01072, EC 2.4.2.14). Catalysed by amidophosphoribosyltransferase: C3V43_02815, C3V43_01370.
(2) 5-Phosphoribosylamine => 5'-Phosphoribosylglycinamide. ATP + 5-Phosphoribosylamine + Glycine <=> ADP + Orthophosphate + 5'-Phosphoribosylglycinamide (R04144, EC 6.3.4.13). Catalysed by phosphoribosylamine---glycine ligase: C3V43_09305.
(3) 5'-Phosphoribosylglycinamide => 5'-Phosphoribosyl-N-formylglycinamide. 10-Formyltetrahydrofolate + 5'-Phosphoribosylglycinamide <=> Tetrahydrofolate + 5'-Phosphoribosyl-N-formylglycinamide (R04325, EC 2.1.2.2). Catalysed by phosphoribosylglycinamide formyltransferase 1: purN (C3V43_10065). Alternatively: Formate + ATP + 5'-Phosphoribosylglycinamide <=> ADP + Orthophosphate + 5'-Phosphoribosyl-N-formylglycinamide (R06974, EC 6.3.1.21). Catalysed by phosphoribosylglycinamide formyltransferase 2: C3V43_04535.
(4) 5'-Phosphoribosyl-N-formylglycinamide => 2-(Formamido)-N1-(5'-phosphoribosyl)acetamidine. ATP + 5'-Phosphoribosyl-N-formylglycinamide + L-Glutamine + H2O <=> ADP + Orthophosphate + 2-(Formamido)-N1-(5'-phosphoribosyl)acetamidine + L-Glutamate (R04463, EC 6.3.5.3). Catalysed by phosphoribosylformylglycinamidine synthase: C3V43_12435.
(5) 2-(Formamido)-N1-(5'-phosphoribosyl)acetamidine => Aminoimidazole ribotide. ATP + 2-(Formamido)-N1-(5'-phosphoribosyl)acetamidine <=> ADP + Orthophosphate + Aminoimidazole ribotide (R04208, EC 6.3.3.1). Catalysed by phosphoribosylformylglycinamidine cyclo-ligase: C3V43_14015.
(6) Aminoimidazole ribotide => 5-Carboxyamino-1-(5-phospho-D-ribosyl)imidazole. Reaction R07404. No gene is listed for this step.
(7) 5-Carboxyamino-1-(5-phospho-D-ribosyl)imidazole <=> 1-(5-Phospho-D-ribosyl)-5-amino-4-imidazolecarboxylate (R07405, EC 5.4.99.18). Catalysed by 5-(carboxyamino)imidazole ribonucleotide mutase: purE (C3V43_08145).
(8) 1-(5-Phospho-D-ribosyl)-5-amino-4-imidazolecarboxylate <=> 1-(5'-Phosphoribosyl)-5-amino-4-(N-succinocarboxamide)-imidazole. ATP + 1-(5-Phospho-D-ribosyl)-5-amino-4-imidazolecarboxylate + L-Aspartate <=> ADP + Orthophosphate + 1-(5'-Phosphoribosyl)-5-amino-4-(N-succinocarboxamide)-imidazole (R04591, EC 6.3.2.6). Catalysed by phosphoribosylaminoimidazole-succinocarboxamide synthase: C3V43_13975.
(9) 1-(5'-Phosphoribosyl)-5-amino-4-(N-succinocarboxamide)-imidazole <=> 1-(5'-Phosphoribosyl)-5-amino-4-imidazolecarboxamide. 1-(5'-Phosphoribosyl)-5-amino-4-(N-succinocarboxamide)-imidazole <=> Fumarate + 1-(5'-Phosphoribosyl)-5-amino-4-imidazolecarboxamide (R04559, EC 4.3.2.2). Catalysed by adenylosuccinate lyase: C3V43_14315.
(10) 1-(5'-Phosphoribosyl)-5-amino-4-imidazolecarboxamide => 1-(5'-Phosphoribosyl)-5-formamido-4-imidazolecarboxamide. 10-Formyltetrahydrofolate + 1-(5'-Phosphoribosyl)-5-amino-4-imidazolecarboxamide <=> Tetrahydrofolate + 1-(5'-Phosphoribosyl)-5-formamido-4-imidazolecarboxamide (R04560, EC 2.1.2.3). Catalysed by phosphoribosylaminoimidazolecarboxamide formyltransferase / IMP cyclohydrolase: C3V43_07610.
(11) 1-(5'-Phosphoribosyl)-5-formamido-4-imidazolecarboxamide <=> IMP. IMP + H2O <=> 1-(5'-Phosphoribosyl)-5-formamido-4-imidazolecarboxamide (R01127, EC 3.5.4.10). Catalysed by phosphoribosylaminoimidazolecarboxamide formyltransferase / IMP cyclohydrolase: C3V43_07610.

## Reaction sequence 2 (genes listed for only part of it)
(1) IMP => Xanthosine 5'-phosphate. IMP + NAD+ + H2O <=> Xanthosine 5'-phosphate + NADH + H+ (R01130, EC 1.1.1.205). Catalysed by IMP dehydrogenase: C3V43_14295.
(2) Xanthosine 5'-phosphate => GMP. ATP + Xanthosine 5'-phosphate + Ammonia <=> AMP + Diphosphate + GMP (R01230, EC 6.3.5.2). Catalysed by GMP synthase (glutamine-hydrolysing): C3V43_05230. Alternatively: ATP + Xanthosine 5'-phosphate + L-Glutamine + H2O <=> AMP + Diphosphate + GMP + L-Glutamate (R01231, EC 6.3.5.2). Catalysed by GMP synthase (glutamine-hydrolysing): C3V43_05230.
(3) GMP <=> GDP. ATP + GMP <=> ADP + GDP (R00332, EC 2.7.4.8). Catalysed by guanylate kinase: C3V43_05515.
(4) GDP <=> GTP. Reaction R00330. No gene is listed for this step.

## Reaction sequence 3 (genes listed for only part of it)
(1) AMP => IMP. Reaction R00181. No gene is listed for this step.
(2) IMP => Inosine. IMP + H2O <=> Inosine + Orthophosphate (R01126, EC 3.1.3.5). Catalysed by 5'-nucleotidase: C3V43_14465; 5'/3'-nucleotidase: C3V43_00525.
(3) From the substrate of step 1: AMP => Adenosine. AMP + H2O <=> Adenosine + Orthophosphate (R00183, EC 3.1.3.5). Catalysed by 5'-nucleotidase: C3V43_14465; 5'/3'-nucleotidase: C3V43_00525.
(4) Adenosine => Inosine. Adenosine + H2O <=> Inosine + Ammonia (R01560, EC 3.5.4.4). Catalysed by purine-nucleoside/S-methyl-5'-thioadenosine phosphorylase / adenosine deaminase: pgeF (C3V43_13955).
(5) Inosine <=> Hypoxanthine. Inosine + Orthophosphate <=> Hypoxanthine + alpha-D-Ribose 1-phosphate (R01863, EC 2.4.2.1). Catalysed by purine-nucleoside phosphorylase: C3V43_14180; purine-nucleoside/S-methyl-5'-thioadenosine phosphorylase / adenosine deaminase: pgeF.
(6) Hypoxanthine => Xanthine. Reaction R01768 or R01769. No gene is listed for this step.
(7) Xanthine => Urate. Reaction R02103 or R02107. No gene is listed for this step.

## Reaction sequence 4 (genes listed for only part of it)
(1) IMP => N6-(1,2-Dicarboxyethyl)-AMP. GTP + IMP + L-Aspartate <=> GDP + Orthophosphate + N6-(1,2-Dicarboxyethyl)-AMP (R01135, EC 6.3.4.4). Catalysed by adenylosuccinate synthase: C3V43_11950.
(2) N6-(1,2-Dicarboxyethyl)-AMP => AMP. N6-(1,2-Dicarboxyethyl)-AMP <=> Fumarate + AMP (R01083, EC 4.3.2.2). Catalysed by adenylosuccinate lyase: C3V43_14315.
(3) AMP <=> ADP. ATP + AMP <=> 2 ADP (R00127, EC 2.7.4.3). Catalysed by adenylate kinase: C3V43_13945.
(4) ADP <=> ATP. Reaction R00331. No gene is listed for this step.

## Reaction sequence 5 (genes listed for only part of it)
(1) GMP => Guanosine. GMP + H2O <=> Guanosine + Orthophosphate (R01227, EC 3.1.3.5). Catalysed by 5'-nucleotidase: C3V43_14465; 5'/3'-nucleotidase: C3V43_00525.
(2) Guanosine <=> Guanine. Guanosine + Orthophosphate <=> Guanine + alpha-D-Ribose 1-phosphate (R02147, EC 2.4.2.1). Catalysed by purine-nucleoside phosphorylase: C3V43_14180; purine-nucleoside/S-methyl-5'-thioadenosine phosphorylase / adenosine deaminase: pgeF.
(3) Guanine => Xanthine. Reaction R01676. No gene is listed for this step.
(4) Xanthine => Urate. Reaction R02103 or R02107. No gene is listed for this step.

## Further reactions
  D-Ribose 5-phosphate => 5-Phospho-alpha-D-ribose 1-diphosphate. ATP + D-Ribose 5-phosphate <=> AMP + 5-Phospho-alpha-D-ribose 1-diphosphate (R01049, EC 2.7.6.1). Catalysed by ribose-phosphate pyrophosphokinase: C3V43_02975.
  1-(5'-Phosphoribosyl)-5-amino-4-imidazolecarboxamide <=> 5-Amino-4-imidazolecarboxyamide. 1-(5'-Phosphoribosyl)-5-amino-4-imidazolecarboxamide + Diphosphate <=> 5-Amino-4-imidazolecarboxyamide + 5-Phospho-alpha-D-ribose 1-diphosphate (R04378, EC 2.4.2.7). Catalysed by adenine phosphoribosyltransferase: C3V43_09665.
  AMP => Adenine. AMP + H2O <=> Adenine + D-Ribose 5-phosphate (R00182, EC 3.2.2.4). Catalysed by AMP nucleosidase: C3V43_03255.
  Hypoxanthine => IMP. IMP + Diphosphate <=> Hypoxanthine + 5-Phospho-alpha-D-ribose 1-diphosphate (R01132, EC 2.4.2.8). Catalysed by hypoxanthine phosphoribosyltransferase: hpt (C3V43_13940).
  Adenine <=> Deoxyadenosine. Deoxyadenosine + Orthophosphate <=> Adenine + 2-Deoxy-D-ribose 1-phosphate (R02557, EC 2.4.2.1). Catalysed by purine-nucleoside phosphorylase: C3V43_14180.
  dAMP <=> dADP. ATP + dAMP <=> ADP + dADP (R01547, EC 2.7.4.3). Catalysed by adenylate kinase: C3V43_13945.
  dAMP <=> Deoxyadenosine. dAMP + H2O <=> Deoxyadenosine + Orthophosphate (R02088, EC 3.1.3.5). Catalysed by 5'-nucleotidase: C3V43_14465; 5'/3'-nucleotidase: C3V43_00525.
  Deoxyinosine <=> Hypoxanthine. Deoxyinosine + Orthophosphate <=> Hypoxanthine + 2-Deoxy-D-ribose 1-phosphate (R02748, EC 2.4.2.1). Catalysed by purine-nucleoside phosphorylase: C3V43_14180.
  AMP <=> Adenine. AMP + Diphosphate <=> Adenine + 5-Phospho-alpha-D-ribose 1-diphosphate (R00190, EC 2.4.2.7). Catalysed by adenine phosphoribosyltransferase: C3V43_09665.
  Adenosine <=> Adenine. Adenosine + Orthophosphate <=> Adenine + alpha-D-Ribose 1-phosphate (R01561, EC 2.4.2.1). Catalysed by purine-nucleoside phosphorylase: C3V43_14180; purine-nucleoside/S-methyl-5'-thioadenosine phosphorylase / adenosine deaminase: pgeF.
  Xanthine => Xanthosine 5'-phosphate. Xanthosine 5'-phosphate + Diphosphate <=> Xanthine + 5-Phospho-alpha-D-ribose 1-diphosphate (R02142, EC 2.4.2.8). Catalysed by hypoxanthine phosphoribosyltransferase: hpt.
  Xanthosine 5'-phosphate => Xanthosine. Xanthosine 5'-phosphate + H2O <=> Xanthosine + Orthophosphate (R02719, EC 3.1.3.5). Catalysed by 5'-nucleotidase: C3V43_14465; 5'/3'-nucleotidase: C3V43_00525.
  Xanthosine <=> Xanthine. Xanthosine + Orthophosphate <=> Xanthine + alpha-D-Ribose 1-phosphate (R02297, EC 2.4.2.1). Catalysed by purine-nucleoside phosphorylase: C3V43_14180.
  ADP => dADP. dADP + Thioredoxin disulfide + H2O <=> Thioredoxin + ADP (R02017, EC 1.17.4.1). Catalysed by ribonucleoside-diphosphate reductase alpha chain: C3V43_00130, C3V43_10200; ribonucleoside-diphosphate reductase beta chain: C3V43_10205.
  ATP => 3',5'-Cyclic AMP. ATP <=> 3',5'-Cyclic AMP + Diphosphate (R00089, EC 4.6.1.1). Catalysed by adenylate cyclase: C3V43_10730.
  ATP => dATP. ATP + Formate <=> dATP + CO2 + H2O (R11634, EC 1.1.98.6). Catalysed by ribonucleoside-triphosphate reductase (formate): C3V43_02585.
  Guanine => GMP. GMP + Diphosphate <=> Guanine + 5-Phospho-alpha-D-ribose 1-diphosphate (R01229, EC 2.4.2.8). Catalysed by hypoxanthine phosphoribosyltransferase: hpt.
  GDP => dGDP. dGDP + Thioredoxin disulfide + H2O <=> GDP + Thioredoxin (R02019, EC 1.17.4.1). Catalysed by ribonucleoside-diphosphate reductase alpha chain: C3V43_00130, C3V43_10200; ribonucleoside-diphosphate reductase beta chain: C3V43_10205.
  dGTP => dGMP. dGTP + H2O <=> dGMP + Diphosphate (R01855, EC 3.6.1.-). Catalysed by XTP/dITP diphosphohydrolase: C3V43_09545.
  dGMP <=> Deoxyguanosine. dGMP + H2O <=> Deoxyguanosine + Orthophosphate (R01968, EC 3.1.3.5). Catalysed by 5'-nucleotidase: C3V43_14465; 5'/3'-nucleotidase: C3V43_00525.
  dGMP <=> dGDP. ATP + dGMP <=> ADP + dGDP (R02090, EC 2.7.4.8). Catalysed by guanylate kinase: C3V43_05515.
  N6-Succino-2-amino-2'-deoxyadenylate => dZMP. N6-Succino-2-amino-2'-deoxyadenylate <=> dZMP + Fumarate (R12851, EC 4.3.2.2). Catalysed by adenylosuccinate lyase: C3V43_14315.
  dZMP => dZDP. dZMP + ATP <=> dZDP + ADP (R12852, EC 2.7.4.8). Catalysed by guanylate kinase: C3V43_05515.
  Deoxyguanosine <=> Guanine. Deoxyguanosine + Orthophosphate <=> Guanine + 2-Deoxy-D-ribose 1-phosphate (R01969, EC 2.4.2.1). Catalysed by purine-nucleoside phosphorylase: C3V43_14180.
  dGTP => Deoxyguanosine. dGTP + H2O <=> Deoxyguanosine + Triphosphate (R01856, EC 3.1.5.1). Catalysed by dGTPase: C3V43_10660.
  GTP => Guanosine 3'-diphosphate 5'-triphosphate. ATP + GTP <=> AMP + Guanosine 3'-diphosphate 5'-triphosphate (R00429, EC 2.7.6.5). Catalysed by GTP diphosphokinase / guanosine-3',5'-bis(diphosphate) 3'-diphosphatase: C3V43_04250, C3V43_00495.
  Guanosine 3',5'-bis(diphosphate) <=> GDP. Guanosine 3',5'-bis(diphosphate) + H2O <=> GDP + Diphosphate (R00336, EC 3.1.7.2). Catalysed by GTP diphosphokinase / guanosine-3',5'-bis(diphosphate) 3'-diphosphatase: C3V43_04250, C3V43_00495.
  GTP => 3',5'-Cyclic GMP. GTP <=> 3',5'-Cyclic GMP + Diphosphate (R00434, EC 4.6.1.1). Catalysed by adenylate cyclase: C3V43_10730.
  GTP => dGTP. GTP + Formate <=> dGTP + CO2 + H2O (R11633, EC 1.1.98.6). Catalysed by ribonucleoside-triphosphate reductase (formate): C3V43_02585.
  ITP => IMP. ITP + H2O <=> IMP + Diphosphate (R00720, EC 3.6.1.66). Catalysed by XTP/dITP diphosphohydrolase: C3V43_09545.
  alpha-D-Ribose 1-phosphate <=> D-Ribose 5-phosphate (R01057, EC 5.4.2.2). Catalysed by phosphoglucomutase: C3V43_13285.
  XTP => Xanthosine 5'-phosphate. XTP + H2O <=> Xanthosine 5'-phosphate + Diphosphate (R02720, EC 3.6.1.66). Catalysed by XTP/dITP diphosphohydrolase: C3V43_09545.
  dITP => 2'-Deoxyinosine 5'-phosphate. dITP + H2O <=> 2'-Deoxyinosine 5'-phosphate + Diphosphate (R03531, EC 3.6.1.66). Catalysed by XTP/dITP diphosphohydrolase: C3V43_09545.
  3'-AMP => Adenosine. 3'-AMP + H2O <=> Adenosine + Orthophosphate (R01562, EC 3.1.3.6). Catalysed by 5'/3'-nucleotidase: C3V43_00525.
  Guanosine 3'-phosphate => Guanosine. Guanosine 3'-phosphate + H2O <=> Guanosine + Orthophosphate (R02148, EC 3.1.3.6). Catalysed by 5'/3'-nucleotidase: C3V43_00525.

This pathway is Purine metabolism - Prevotella heparinolytica.
KEGG pathway bhf00230
Class: Metabolism > Nucleotide metabolism

## Modules complete in this genome
  PRPP biosynthesis, ribose-5P => PRPP (M00005)
